A KEGG organism pathway
Organism: Coraliomargarita akajimensis (Prokaryotes > Bacteria > Verrucomicrobiota > Coraliomargarita)
The steps and any description are KEGG's general ones. This genome's genes are matched to them by orthology.

[Reaction sequence 1 (genes listed for only part of it)]
1) D-Glucose 1-phosphate => dTDP-glucose. Reaction R02328. No gene is listed for this step.
2) dTDP-glucose => dTDP-4-oxo-6-deoxy-D-glucose. dTDP-glucose <=> dTDP-4-oxo-6-deoxy-D-glucose + H2O (R06513, EC 4.2.1.46). Catalysed by dTDP-glucose 4,6-dehydratase: Caka_2554.
3) dTDP-4-oxo-6-deoxy-D-glucose <=> dTDP-4-dehydro-beta-L-rhamnose (R06514, EC 5.1.3.13). Catalysed by dTDP-4-dehydrorhamnose 3,5-epimerase: Caka_0402.
4) dTDP-4-dehydro-beta-L-rhamnose => dTDP-6-deoxy-beta-L-talose. Reaction R10190 or R02776. No gene is listed for this step.

The pathway described above: Polyketide sugar unit biosynthesis - Coraliomargarita akajimensis
KEGG pathway caa00523
Class: Metabolism > Metabolism of terpenoids and polyketides
